7,8-dihydroneopterin triphosphate biosynthesis in Candidatus Midichloria mitochondrii IricVA

Class: Cofactor biosynthesis. Proteins placed by automatic annotation (unreviewed entries).

Sub-pathway: 7,8-dihydroneopterin triphosphate from GTP
Step 1 of 1: GTP cyclohydrolase I (EC 3.5.4.16). Genes: folE (midi_00987, F7XTQ8)
  GTP + H2O = 7,8-dihydroneopterin 3'-triphosphate + formate + H(+) [RHEA:17473]
